Carnitine metabolism in Jiella pacifica

Class: Amine and polyamine metabolism. Proteins placed by automatic annotation (unreviewed entries).

Member: carnitine 3-dehydrogenase (EC 1.1.1.108). Genes: GTK09_04235 (A0A6N9SX05)
  carnitine + NAD(+) = 3-dehydrocarnitine + NADH + H(+) [RHEA:19265]
